NAD(+) biosynthesis in Falsochrobactrum shanghaiense

Class: Cofactor biosynthesis. Proteins placed by automatic annotation (unreviewed entries).

Sub-pathway: nicotinate D-ribonucleotide from nicotinate
Step 1 of 1: nicotinate phosphoribosyltransferase (EC 6.3.4.21). Genes: pncB (DKP76_02050, A0A316JDL8)
  5-phospho-alpha-D-ribose 1-diphosphate + nicotinate + ATP + H2O = nicotinate beta-D-ribonucleotide + ADP + phosphate + diphosphate [RHEA:36163]

Sub-pathway: deamido-NAD(+) from nicotinate D-ribonucleotide
Step 1 of 1: nicotinate-nucleotide adenylyltransferase (EC 2.7.7.18). Genes: nadD (DKP76_14800, A0A316J4L4)
  nicotinate beta-D-ribonucleotide + ATP + H(+) = deamido-NAD(+) + diphosphate [RHEA:22860]

Sub-pathway: NAD(+) from deamido-NAD(+) (L-Gln route)
Step 1 of 1: NAD(+) synthase (glutamine-hydrolyzing) (EC 6.3.5.1). Genes: nadE (DKP76_09205, A0A316JB90)
  deamido-NAD(+) + L-glutamine + ATP + H2O = L-glutamate + AMP + diphosphate + NAD(+) + H(+) [RHEA:24384]
